# Methane metabolism - Kaistella flava (ex Peng et al. 2021)
KEGG pathway kfa00680
Organism: Kaistella flava (ex Peng et al. 2021) (Prokaryotes > Bacteria > Bacteroidota > Kaistella)
Genes are placed on KEGG's reference pathway by orthology. The organism may not use every step.
Class: Metabolism > Energy metabolism

Methane is metabolized principally by methanotrophs and methanogens in the global carbon cycle. Methanotrophs consume methane as the only source of carbon, while methanogens produce methane as a metabolic byproduct. Methylotrophs, which are microorganisms that can obtain energy for growth by oxidizing one-carbon compounds, such as methanol and methane, are situated between methanotrophs and methanogens. Methanogens can obtain energy for growth by converting a limited number of substrates to methane under anaerobic conditions. Three types of methanogenic pathways are known: CO2 to methane, methanol to methane, and acetate to methane. Methanogens use 2-mercaptoethanesulfonate (CoM; coenzyme M) as the terminal methyl carrier in methanogenesis and have four enzymes for CoM biosynthesis. Coenzyme B-Coenzyme M heterodisulfide reductase (Hdr), requiring for the final reaction steps of methanogenic pathway, is divided into two types: cytoplasmic HdrABC in most methanogens and membrane-bound HdrED in Methanosarcina species. In methanotrophs and methyltrophs methane is oxidized to form formaldehyde, which is at the diverging point for further oxidation to CO2 for energy source and assimilation for biosynthesis. There are three pathways that convert formaldehyde to C2 or C3 compounds: serine pathway, ribulose monophosphate pathway, and xylulose monophosphate pathway. The first two pathways are found in prokaryotes and the third is found in yeast. As a special case of methylotrophs, various amines can be used as carbon sources in trimethylamine metabolism.

Serine biosynthesis, glycerate-3P => serine (module M00020, partly present)
Step 1: 3-Phospho-D-glycerate => 3-Phosphonooxypyruvate. 3-Phospho-D-glycerate + NAD+ <=> 3-Phosphonooxypyruvate + NADH + H+ (R01513, EC 1.1.1.95). Catalysed by D-3-phosphoglycerate dehydrogenase / 2-oxoglutarate reductase: Q73A0000_01765, Q73A0000_13490, Q73A0000_16640.
Step 2: 3-Phosphonooxypyruvate => O-Phospho-L-serine. O-Phospho-L-serine + 2-Oxoglutarate <=> 3-Phosphonooxypyruvate + L-Glutamate (R04173, EC 2.6.1.52). Catalysed by phosphoserine aminotransferase: serC (Q73A0000_01770).
Step 3: O-Phospho-L-serine => L-Serine. Reaction R00582. No gene is listed for this step.

Formaldehyde assimilation, xylulose monophosphate pathway (module M00344, partly present)
Step 1: Formaldehyde => Glycerone. Reaction R01440. No gene is listed for this step.
Step 2: Glycerone => Glycerone phosphate. Reaction R01011. No gene is listed for this step.
Step 3: Glycerone phosphate <=> D-Fructose 1,6-bisphosphate. D-Fructose 1,6-bisphosphate <=> Glycerone phosphate + D-Glyceraldehyde 3-phosphate (R01068, EC 4.1.2.13). Catalysed by fructose-bisphosphate aldolase, class I: Q73A0000_16375; fructose-bisphosphate aldolase, class II: fbaA (Q73A0000_12910).
Step 4: D-Fructose 1,6-bisphosphate => D-Fructose 6-phosphate. D-Fructose 1,6-bisphosphate + H2O <=> D-Fructose 6-phosphate + Orthophosphate (R00762, EC 3.1.3.11). Catalysed by fructose-1,6-bisphosphatase I: Q73A0000_15785.

Further reactions
  Glycine => L-Serine. 5,10-Methylenetetrahydrofolate + Glycine + H2O <=> Tetrahydrofolate + L-Serine (R00945, EC 2.1.2.1). Catalysed by glycine hydroxymethyltransferase: Q73A0000_09790.
  2-Phospho-D-glycerate <=> Phosphoenolpyruvate. 2-Phospho-D-glycerate <=> Phosphoenolpyruvate + H2O (R00658, EC 4.2.1.11). Catalysed by enolase 1/2/3: Q73A0000_14410.
  Phosphoenolpyruvate => Oxaloacetate. Orthophosphate + Oxaloacetate <=> H2O + Phosphoenolpyruvate + CO2 (R00345, EC 4.1.1.31). Catalysed by phosphoenolpyruvate carboxylase: Q73A0000_07920.
  Oxaloacetate => (S)-Malate. (S)-Malate + NAD+ <=> Oxaloacetate + NADH + H+ (R00342, EC 1.1.1.37). Catalysed by malate dehydrogenase: Q73A0000_15450.
  Coenzyme M 7-mercaptoheptanoylthreonine-phosphate heterodisulfide => Coenzyme B + Coenzyme M. Coenzyme M 7-mercaptoheptanoylthreonine-phosphate heterodisulfide + Dihydromethanophenazine <=> Coenzyme B + Coenzyme M + Methanophenazine (R04540, EC 1.8.98.1). Catalysed by heterodisulfide reductase subunit D: Q73A0000_13390.
  Acetate <=> Acetyl phosphate. ATP + Acetate <=> ADP + Acetyl phosphate (R00315, EC 2.7.2.1). Catalysed by acetate kinase: Q73A0000_16355.
  Acetate <=> Acetyl-CoA. ATP + Acetate + CoA <=> AMP + Diphosphate + Acetyl-CoA (R00235, EC 6.2.1.1). Catalysed by acetyl-CoA synthetase: acs (Q73A0000_01490).
  (2R)-3-Sulfolactate => 3-Sulfopyruvate. (2R)-3-Sulfolactate + NAD+ <=> 3-Sulfopyruvate + NADH + H+ (R07136, EC 1.1.1.37). Catalysed by malate dehydrogenase: Q73A0000_15450.
  D-Fructose 6-phosphate => D-Fructose 1,6-bisphosphate. ATP + D-Fructose 6-phosphate <=> ADP + D-Fructose 1,6-bisphosphate (R00756, EC 2.7.1.11). Catalysed by 6-phosphofructokinase 1: pfkA (Q73A0000_00425).
  L-Serine => 5,10-Methylenetetrahydromethanopterin. L-Serine + 5,6,7,8-Tetrahydromethanopterin <=> 5,10-Methylenetetrahydromethanopterin + Glycine + H2O (R09099, EC 2.1.2.1). Catalysed by glycine hydroxymethyltransferase: Q73A0000_09790.
  2-Phospho-D-glycerate <=> 3-Phospho-D-glycerate (R01518, EC 5.4.2.12). Catalysed by 2,3-bisphosphoglycerate-independent phosphoglycerate mutase: Q73A0000_03165.
  Trimethylamine => Trimethylamine N-oxide. Trimethylamine + NADPH + H+ + Oxygen <=> Trimethylamine N-oxide + NADP+ + H2O (R05623, EC 1.14.13.148). Catalysed by trimethylamine monooxygenase: Q73A0000_12550.

Compounds on the reference map, across all species
CO2; Pyruvate; Acetyl-CoA; Acetate; Oxaloacetate; Glycine; Glyoxylate; Formate; L-Serine; Formaldehyde; Phosphoenolpyruvate; L-Tyrosine; D-Fructose 6-phosphate; Tetrahydrofolate; Glycerone phosphate; D-Glyceraldehyde 3-phosphate; Methanol; 5,10-Methylenetetrahydrofolate; (S)-Malate; Hydroxypyruvate; Glycerone; 3-Phospho-D-glycerate; D-Ribulose 5-phosphate; Methylamine; Acetyl phosphate; D-Xylulose 5-phosphate; CO; D-Glycerate; 2-Oxoadipate; D-Fructose 1,6-bisphosphate; Tyramine; Dimethylamine; Trimethylamine; Sulfoacetaldehyde; 2-Phospho-D-glycerate; Methanofuran; Coenzyme F420; Formylmethanofuran; O-Phospho-L-serine; S-Formylglutathione; N-Methyl-L-glutamate; Reduced coenzyme F420; Trimethylamine N-oxide; 5,6,7,8-Tetrahydromethanopterin; 5-Formyl-5,6,7,8-tetrahydromethanopterin; Methane; 3-Phosphonooxypyruvate; Coenzyme M; 2-(Methylthio)ethanesulfonate; 5,10-Methenyltetrahydromethanopterin; L-Malyl-CoA; 5,10-Methylenetetrahydromethanopterin; 5-Methyl-5,6,7,8-tetrahydromethanopterin; Coenzyme B; 5-Amino-6-(1-D-ribitylamino)uracil; Coenzyme M 7-mercaptoheptanoylthreonine-phosphate heterodisulfide; 3-Sulfopyruvate; D-arabino-Hex-3-ulose 6-phosphate; (2R)-O-Phospho-3-sulfolactate; (2R)-3-Sulfolactate; S-(Hydroxymethyl)glutathione; (R)-(Homo)2-citrate; 2-Oxopimelate; 2-Oxosuberate; 7-Oxoheptanoic acid; 7-Mercaptoheptanoic acid; 7-Mercaptoheptanoylthreonine; (-)-threo-Iso(homo)2-citrate; (R)-(Homo)3-citrate; (-)-threo-Iso(homo)3-citrate; 5-Methyl-H4SPT; Tetrahydrosarcinapterin; Coenzyme F420-3; Coenzyme F420-1; Coenzyme F420-0; 7,8-Didemethyl-8-hydroxy-5-deazariboflavin; (2S)-Lactyl-2-diphospho-5'-guanosine; (2S)-2-Phospholactate; cis-(Homo)2-aconitate; cis-(Homo)3-aconitate; gamma-Glutamyltyramine; (5-Formylfuran-3-yl)methyl phosphate; [5-(Aminomethyl)furan-3-yl]methyl phosphate; [5-(Aminomethyl)furan-3-yl]methyl diphosphate; (4-{4-[2-(gamma-L-Glutamylamino)ethyl]phenoxymethyl}furan-2-yl)methanamine; 5-Amino-5-(4-hydroxybenzyl)-6-(D-ribitylimino)-5,6-dihydrouracil; Dehydro coenzyme F420-0; Enolpyruvoyl-2-diphospho-5'-guanosine

Related pathways
  Glycolysis / Gluconeogenesis; Pentose phosphate pathway; Glycine, serine and threonine metabolism; Lysine biosynthesis; Glyoxylate and dicarboxylate metabolism; Other carbon fixation pathways; Riboflavin metabolism; Folate biosynthesis; Nitrogen metabolism; Sulfur metabolism
